Organism: Brassica oleracea
Source: MapMan bin assignment (PLAZA 5.0)

Genes assigned to this bin (28):
BolC1t01136H, BolC2t10811H, BolC2t10814H, BolC2t11074H, BolC3t17860H, BolC4t23871H, BolC4t24753H, BolC4t27241H, BolC5t30670H, BolC5t31759H, BolC5t31944H, BolC5t32997H, BolC6t38319H, BolC6t40107H, BolC7t41969H, BolC7t42742H, BolC7t43541H, BolC7t43780H, BolC7t45433H, BolC8t47770H, BolC8t47953H, BolC8t48180H, BolC8t48531H, BolC8t49680H, BolC8t50214H,
BolC8t51151H, BolC9t54122H, BolC9t55742H

MapMan bin: RNA biosynthesis > transcriptional regulation > transcription factor (PLATZ)
Identifier: 15.5.41
Parent bin: RNA biosynthesis > transcriptional regulation
